Pathway: RNA degradation - Bacteroides cellulosilyticus
KEGG pathway bcel03018
Organism: Bacteroides cellulosilyticus (Prokaryotes > Bacteria > Bacteroidota > Bacteroides)
Derived from the reference map by orthology, which does not show that the pathway is active here.
Class: Genetic Information Processing > Folding, sorting and degradation

## Genes
* eno_1 (BcellWH2_04357): Enolase [K01689; EC 4.2.1.11]
* eno_2 (BcellWH2_04986): Enolase [K01689; EC 4.2.1.11]
* pnp (BcellWH2_03300): Polyribonucleotide nucleotidyltransferase [K00962; EC 2.7.7.8]
* rhlE (BcellWH2_04578): ATP-dependent RNA helicase RhlE [K11927; EC 5.6.2.7]
* rnr (BcellWH2_02953): Ribonuclease R [K12573; EC 3.1.13.1]
* cshA (BcellWH2_02589): DEAD-box ATP-dependent RNA helicase CshA [K05592; EC 5.6.2.7]
* recQ_1 (BcellWH2_01462): ATP-dependent DNA helicase RecQ [K03654; EC 5.6.2.4]
* recQ_2 (BcellWH2_01748): ATP-dependent DNA helicase RecQ [K03654; EC 5.6.2.4]
* recQ_3 (BcellWH2_01903): ATP-dependent DNA helicase RecQ [K03654; EC 5.6.2.4]
* recQ_4 (BcellWH2_03375): ATP-dependent DNA helicase RecQ [K03654; EC 5.6.2.4]
* recQ_5 (BcellWH2_04663): ATP-dependent DNA helicase RecQ [K03654; EC 5.6.2.4]
* BcellWH2_04791: hypothetical protein [K03628]
* rny (BcellWH2_04521): Ribonuclease Y [K18682; EC 3.1.-.-]
* pfkA_1 (BcellWH2_01539): 6-phosphofructokinase isozyme 1 [K00850; EC 2.7.1.11]
* dnaK (BcellWH2_04657): Chaperone protein DnaK [K04043]
* groL (BcellWH2_01359): 60 kDa chaperonin [K04077; EC 5.6.1.7]
* ppk_1 (BcellWH2_01453): Polyphosphate kinase [K00937; EC 2.7.4.1]
* ppk_2 (BcellWH2_05330): Polyphosphate kinase [K00937; EC 2.7.4.1]
